MapMan bin: Protein modification > glycosylation > N-linked glycosylation > oligosaccharyl transferase (OST) complex > component OST4
Species: Ananas comosus
Database: MapMan bin assignment (PLAZA 5.0)
Identifier: 18.1.1.5.4
Parent bin: Protein modification > glycosylation > N-linked glycosylation > oligosaccharyl transferase (OST) complex

Genes assigned to this bin (2):
- Aco004032
- Aco000159
